XMP biosynthesis via de novo pathway in Amphritea balenae

Class: Purine metabolism. Proteins placed by automatic annotation (unreviewed entries).

Sub-pathway: XMP from IMP
Step 1 of 1: IMP dehydrogenase (EC 1.1.1.205). Genes: guaB (EHS89_17165, A0A3P1SKU5)
  IMP + NAD(+) + H2O = XMP + NADH + H(+) [RHEA:11708]
